Organism: Sparassis crispa. Proteins placed by automatic annotation (unreviewed entries).

Member: ribonucleoside-diphosphate reductase (EC 1.17.4.1). Genes: SCP_0703790 (A0A401GSM6)
  a 2'-deoxyribonucleoside 5'-diphosphate + [thioredoxin]-disulfide + H2O = a ribonucleoside 5'-diphosphate + [thioredoxin]-dithiol [RHEA:23252]

Pathway: DNA replication (genetic information processing) in Sparassis crispa.
